EMBL GEMs Halobacillus salinus Marseille P2480: genome-scale metabolic model of Halobacillus salinus Marseille P2480
Built automatically with CarveMe from the RefSeq genome (Machado et al. 2018, PMID 30192979).

The model has 1375 reactions, 977 metabolites and 769 genes. Metabolites by compartment: cytosol 707, extracellular space 159, periplasm 111.
The model file names no subsystems; reactions are grouped by the subsystem or pathway that their identifiers have in BiGG, VMH, KEGG or MetaCyc, so a group may be only a fragment of its pathway.

Subsystems (reactions, genes):
- Exchange and demand reactions: 158, 0
- Cell Envelope Biosynthesis: 97, 36
- Nucleotide Salvage Pathway: 88, 53
- Glycerophospholipid metabolism: 85, 9
- Cofactor and Prosthetic Group Biosynthesis: 84, 88
- Transport: 83, 92
- Transport, Inner Membrane: 70, 28
- Alternate Carbon Metabolism: 67, 63
- Membrane Lipid Metabolism: 46, 22
- Transport, extracellular: 40, 35
- Transport, Outer Membrane Porin: 26, 1
- Inorganic Ion Transport and Metabolism: 26, 15
- Arginine and proline metabolism: 24, 27
- Murein Recycling: 22, 7
- Methionine Metabolism: 22, 17
- Reactions with no subsystem: 21, 17
- Valine, leucine, and isoleucine metabolism: 20, 17
- Amino acids and related molecules: 20, 17
- Glycolysis / Gluconeogenesis: 20, 31
- Purine and Pyrimidine Biosynthesis: 19, 21
- Tyrosine, Tryptophan, and Phenylalanine Metabolism: 17, 21
- Transport, Outer Membrane: 15, 1
- Threonine and Lysine Metabolism: 14, 16
- Citric Acid Cycle: 13, 17
- Cysteine Metabolism: 12, 17
- Glycine and Serine Metabolism: 11, 12
- Carbohydrates and related molecules: 11, 10
- Folate Metabolism: 10, 10
- Pentose phosphate pathway: 10, 10
- Nucleotides and nucleic acids: 9, 7
- Membrane Metabolism: 9, 1
- Murein Biosynthesis: 8, 5
- Valine, leucine and isoleucine degradation: 7, 8
- Oxidative Phosphorylation: 7, 11
- Anaplerotic Reactions: 7, 8
- Lipids: 6, 7
- Pyruvate metabolism: 6, 8
- Alanine and Aspartate Metabolism: 6, 6
- Lysine metabolism: 6, 4
- Histidine metabolism: 6, 8
- Aromatic Compounds Degradation, B Ketoadipate pathway: 5, 1
- Galactose metabolism: 5, 2
- Vitamins and Cofactor Biosynthesis: 5, 3
- Fatty Acid Metabolism: 5, 0
- Glutamate metabolism: 5, 8
- NAD Metabolism: 5, 4
- Butanoate metabolism: 4, 4
- Membrane bioenergetics: 4, 11
- Pyrimidine metabolism: 4, 3
- Glyoxylate and dicarboxylate metabolism: 4, 6
- Nitrogen metabolism: 4, 1
- Fatty Acid Degradation: 3, 8
- Nucleotide Metabolism: 3, 3
- Amino Acid Metabolism: 3, 3
- Glycerolipid metabolism: 3, 6
- Sulfur metabolism: 3, 2
- Methylglyoxal Metabolism: 3, 6
- Starch metabolism: 3, 2
- Purine metabolism: 3, 3
- Fatty acid activation: 3, 4
- Glyoxylate Metabolism: 3, 3
- Propanoate metabolism: 2, 5
- Nucleotides: 2, 2
- Glycine, serine and threonine metabolism: 2, 3
- Aromatic Compound degradation: 2, 1
- Other Amino Acid Metabolism: 2, 3
- Secondary transporters: 2, 0
- Riboflavin metabolism: 2, 2
- Fructose and mannose metabolism: 2, 3
- Phosphate and sulfur: 2, 2
- Glucan Metabolism: 2, 1
- Central Metabolism: 2, 3
- Channel-type facilitator: 2, 6
- Biomass and maintenance functions: 2, 3
- TCA cycle: 2, 4
- Gluconeogenesis: 2, 0
- Glycine, serine, alanine, and threonine metabolism: 2, 1
- Ubiquinone and other terpenoid-quinone biosynthesis: 1, 1
- Benzoate degradation: 1, 1
- Urea cycle and metabolism of amino groups: 1, 1
- Vitamins & Cofactor Biosynthesis: 1, 1
- Alternate Carbon, Butanediol Metabolism: 1, 3
- Pyruvate Met: 1, 1
- Purine metabolism (De novo): 1, 2
- Stickland Reaction: 1, 1
- Redox Metabolism: 1, 1
- Folate biosynthesis: 1, 1
- UTP/CTP de novo Synthesis: 1, 0
- Fatty acid synthesis: 1, 0
- Methane metabolism: 1, 2
- Energy Metabolism: 1, 0
- One carbon pool by folate: 1, 2
- Glycogen Metabolism: 1, 1
- Calvin cycle/Pentose phosphate pathway: 1, 0
- Glutathione metabolism: 1, 1
- Terpenoid backbone biosynthesis: 1, 1
- Laminarine Metabolism: 1, 1
- Starch and sucrose metabolism: 1, 2
- Inositol phosphate metabolism: 1, 0
- 1 2 Propanediol Catabolism: 1, 0
- Respiratory chain: 1, 1
- Other: 1, 0
- Nitrite metabolism: 1, 1
- Photorespiration/Glyoxylate Degredation: 1, 0
- Respiration: 1, 1
- Raffinose Metabolism: 1, 1
- Alanine, aspartate and glutamate metabolism: 1, 1
- Oxidoreduction of electron transfer metabolites: 1, 1
- SUCC transport: 1, 1
- Cofactor and Prosthetic Group Metabolism: 1, 4
- Thiamine metabolism: 1, 1
- Aminosugar metabolism: 1, 2

Biomass reaction Biomass reaction: 0.000215957 10-Formyltetrahydrofolate + 0.497466 L-Alanine + 0.000215957 S-Adenosyl-L-methionine + 0.286451 L-Arginine + 0.233442 L-Asparagine + 0.233442 L-Aspartate + 52.4155 ATP + 0.00504062 Calcium + 0.00504062 Chloride + 0.000557809 Coenzyme A + 9.68419e-05 Co2+ + 0.129292 CTP + 0.000686609 Cu2+ + 0.0886878 L-Cysteine + 0.0253397 DATP + 0.0261638 DCTP + 0.0261638 DGTP + 0.0253397 DTTP + 0.000215957 Flavin adenine dinucleotide oxidized + 0.00650293 Fe2+ + 0.00756142 Fe3+ + 0.254849 L-Glutamine + 0.254849 L-Glutamate + 0.59329 Glycine + 0.208303 GTP + 47.0666 H2O + 0.0917461 L-Histidine + 0.281354 L-Isoleucine + 0.189029 Potassium + 0.436303 L-Leucine + 0.332324 L-Lysine + 0.148832 L-Methionine + 0.00840103 Magnesium + 0.000215957 5,10-Methylenetetrahydrofolate + 0.000669178 Mn2+ + 9.68419e-05 Menaquinol 8 + 0.00177318 Nicotinamide adenine dinucleotide + 0.000432883 Nicotinamide adenine dinucleotide phosphate + 0.179414 L-Phenylalanine + 0.214074 L-Proline + 0.000215957 Pyridoxal 5'-phosphate + 0.000215957 Riboflavin + 0.208977 L-Serine + 0.004201 Sulfate + 0.000215957 5,6,7,8-Tetrahydrofolate + 0.000215957 Thiamine diphosphate + 0.245675 L-Threonine + 0.0550478 L-Tryptophan + 0.133541 L-Tyrosine + 0.0968419 Undecaprenyl-diphospho-N-acetylmuramoyl-(N-acetylglucosamine)-L-ala-D-glu-meso-2,6-diaminopimeloyl-D-ala-D-ala + 0.139553 UTP + 0.409798 L-Valine + 0.000330231 Zinc => 52.2462 ADP + 52.2462 H+ + 52.242 Phosphate + 0.749462 Diphosphate